# Lrrc4c
Organism: Mus musculus (translated from human by orthology)
Identifier: Q8C031
Protein name: Leucine-rich repeat-containing protein 4C

Regulation collected from pathway and interaction resources:
Ntng1 activates Lrrc4c [BioGRID, CellTalkDB, Fantom5, HINT, HPMR, HPRD, IntAct, KEGG, Lit-BM-17, Ramilowski2015, SIGNOR, STRING, Wang, connectomeDB2020, iTALK; PMID 21946559, 14595443, 19467332]
Siglec12 (Sialic acid-binding Ig-like lectin 12) acts on Lrrc4c [Cellinker, Wojtowicz2020; PMID 32589946, 32822567]
A0A0G2JGW6 acts on Lrrc4c [PhosphoSite, SIGNOR, Sparser, iPTMnet; PMID 22922712]
Corin (Atrial natriuretic peptide-converting enzyme) acts on Lrrc4c [Cellinker; PMID 32589946]
Ldlr (Low-density lipoprotein receptor) acts on Lrrc4c [Cellinker; PMID 32589946]
Lrrn1 (Leucine-rich repeat neuronal protein 1) acts on Lrrc4c [Cellinker, Wojtowicz2020; PMID 32822567]
Mog acts on Lrrc4c [Cellinker, Wojtowicz2020; PMID 32822567]
Ntm (Neurotrimin) acts on Lrrc4c [Cellinker; PMID 32589946]
Ntng2 (Netrin-G2) acts on Lrrc4c [CellTalkDB, EMBRACE, Fantom5, STRING, iTALK; PMID 32196115]
Siglec15 acts on Lrrc4c [Cellinker, Wojtowicz2020; PMID 32822567]
Phosphorylation at Ser631 by Cdkl5 [SIGNOR; PMID 22922712]; A0A0G2JGW6 [PhosphoSite, SIGNOR, Sparser; PMID 22922712]
Binding partners, no direction known: Dolk [HINT, HuRI, IntAct; PMID 33961781, 32296183]